Pathway: Flagellar assembly - Planococcus versutus
KEGG pathway pll02040
Organism: Planococcus versutus (Prokaryotes > Bacteria > Bacilli > Planococcus)
Genes are placed on KEGG's reference pathway by orthology. The organism may not use every step.
Class: Cellular Processes > Cell motility

Genes
I858_006760: flagellar hook-basal body complex protein FliE [K02408]
I858_006755: flagellar M-ring protein FliF [K02409]
I858_006750: flagellar motor switch protein FliG [K02410]
I858_006745: flagellar assembly protein FliH [K02411]
I858_006740: flagellar protein export ATPase FliI [K02412; EC 7.4.2.8]
I858_006735: flagellar export protein FliJ [K02413]
I858_006730: hypothetical protein [K02414]
I858_006810: flagellar basal body-associated protein FliL [K02415]
I858_006710: flagellar motor switch protein FliM [K02416]
I858_006705: flagellar motor switch protein FliN [K02417]
I858_006700: flagellar biosynthesis protein FliZ [K02418]
I858_006695: flagellar biosynthetic protein FliP [K02419]
I858_006690: EscS/YscS/HrcS family type III secretion system export apparatus protein [K02420]
I858_006685: flagellar biosynthetic protein FliR [K02421]
I858_006675: flagellar biosynthesis protein FlhA [K02400]
I858_006680: flagellar biosynthesis protein FlhB [K02401]
I858_006770: flagellar basal body rod protein FlgB [K02387]
I858_006765: flagellar basal body rod protein FlgC [K02388]
I858_006725: flagellar biosynthesis protein FlgD [K02389]
flgG (I858_006720): flagellar basal body rod protein FlgG [K02390]
I858_006775: flagellar biosynthesis protein FlgG [K02391]
I858_006780: flagellar hook-basal body protein [K02392]
I858_006790: flagellar hook-associated protein FlgK [K02396]
I858_006785: flagellar hook-associated protein 3 [K02397]
I858_006865: flagellin [K02406]
I858_006835: flagellar cap protein [K02407]
I858_006825: flagellar export chaperone FliS [K02422]
I858_006830: flagellar protein FliT [K02423]
I858_006820: flagellar motor protein MotA [K02556]
I858_006815: flagellar motor protein MotB [K02557]
I858_006800: flagellar biosynthesis anti-sigma factor FlgM [K02398]
I858_006570: amino acid ABC transporter substrate-binding protein [K02424]
I858_006640: amino acid ABC transporter substrate-binding protein [K02424]
I858_013110: amino acid ABC transporter substrate-binding protein [K02424]
I858_010455: amino acid ABC transporter substrate-binding protein [K02424]
I858_000480: RNA polymerase sigma factor RpoD [K03086]
I858_006665: RNA polymerase subunit sigma [K02405]

Related pathways
Bacterial chemotaxis; Bacterial secretion system
